microcephaly, epilepsy, and diabetes syndrome 1
Mus musculus, Rat Genome Database disease ontology annotations

A microcephaly, epilepsy, and diabetes syndrome that has material basis in homozygous or compound heterozygous mutation in the IER3IP1 gene on chromosome 18q21.

Identifier: DOID:0070830
Synonyms: IER3IP1-RELATED CONDITION; MEDS1
Parent terms: is a microcephaly, epilepsy, and diabetes syndrome
Evidence codes: ISO sequence orthology

Genes annotated directly (1):
- Ier3ip1 (immediate early response 3 interacting protein 1): ISO from OMIM; ISO from ClinVar PMID:21835305
